Pathway: Starch and sucrose metabolism - Pyrobaculum neutrophilum
KEGG pathway tne00500
Organism: Pyrobaculum neutrophilum (Prokaryotes > Archaea > Thermoproteota > Pyrobaculum)
Derived from the reference map by orthology, which does not show that the pathway is active here.
Class: Metabolism > Carbohydrate metabolism

Reactions
* ADP-glucose => Amylose. ADP-glucose + Amylose <=> ADP + Amylose (R02421, EC 2.4.1.21). Catalysed by starch synthase: Tneu_1308.
* Starch => D-Glucose 1-phosphate. Starch + Orthophosphate <=> Amylose + D-Glucose 1-phosphate (R02111, EC 2.4.1.1). Catalysed by glycogen phosphorylase: Tneu_1311; 4-alpha-glucanotransferase: Tneu_0235.
* D-Glucose => D-Glucose 6-phosphate. ATP + D-Glucose <=> ADP + D-Glucose 6-phosphate (R00299, EC 2.7.1.2). Catalysed by glucokinase: Tneu_1302.
* D-Glucose 6-phosphate <=> D-Fructose 6-phosphate (R00771, EC 5.3.1.9). Catalysed by glucose/mannose-6-phosphate isomerase: Tneu_0669.
* UDP-glucose + D-Glucose 6-phosphate => alpha,alpha'-Trehalose 6-phosphate. UDP-glucose + alpha-D-Glucose 6-phosphate <=> UDP + alpha,alpha'-Trehalose 6-phosphate (R02737, EC 2.4.1.15). Catalysed by trehalose 6-phosphate synthase/phosphatase: Tneu_0273.
* alpha,alpha'-Trehalose 6-phosphate => alpha,alpha-Trehalose. alpha,alpha'-Trehalose 6-phosphate + H2O <=> alpha,alpha-Trehalose + Orthophosphate (R02778, EC 3.1.3.12). Catalysed by trehalose 6-phosphate synthase/phosphatase: Tneu_0273.
* Cellobiose => D-Glucose. Cellobiose + H2O <=> 2 D-Glucose (R00306, EC 3.2.1.21). Catalysed by beta-glucosidase: Tneu_0727.
* Cellodextrin => Cellobiose + D-Glucose. Cellodextrin + (n-2) H2O <=> (n-2) D-Glucose + Cellobiose (R02887, EC 3.2.1.21). Catalysed by beta-glucosidase: Tneu_0727.
* Starch <=> Dextrin + Maltose (R02112, EC 3.2.1.1). Catalysed by alpha-amylase: Tneu_1309.
* Maltose => D-Glucose + Amylose. Amylose + n D-Glucose <=> n Maltose (R05196, EC 2.4.1.25). Catalysed by 4-alpha-glucanotransferase: Tneu_0235.
* Maltodextrin => Maltose. Maltodextrin + H2O <=> Maltose (R11262, EC 3.2.1.1). Catalysed by alpha-amylase: Tneu_1309.
* beta-D-Glucoside => D-Glucose. beta-D-Glucoside + H2O <=> D-Glucose + ROH (R03527, EC 3.2.1.21). Catalysed by beta-glucosidase: Tneu_0727.
